Phosphatidylcholine biosynthesis in Sphaerulina musiva SO2202

Class: Phospholipid metabolism. Proteins placed by automatic annotation (unreviewed entries).

Member: phosphatidylethanolamine N-methyltransferase (EC 2.1.1.17). Genes: SEPMUDRAFT_151371 (N1QFL6)
  a 1,2-diacyl-sn-glycero-3-phosphoethanolamine + S-adenosyl-L-methionine = a 1,2-diacyl-sn-glycero-3-phospho-N-methylethanolamine + S-adenosyl-L-homocysteine + H(+) [RHEA:11164]
Member: phosphatidyl-N-methylethanolamine N-methyltransferase (EC 2.1.1.71). Genes: SEPMUDRAFT_152832 (N1QHL9)
  a 1,2-diacyl-sn-glycero-3-phospho-N-methylethanolamine + S-adenosyl-L-methionine = a 1,2-diacyl-sn-glycero-3-phospho-N,N-dimethylethanolamine + S-adenosyl-L-homocysteine + H(+) [RHEA:32735]
  a 1,2-diacyl-sn-glycero-3-phospho-N,N-dimethylethanolamine + S-adenosyl-L-methionine = a 1,2-diacyl-sn-glycero-3-phosphocholine + S-adenosyl-L-homocysteine + H(+) [RHEA:32739]
